# DNA replication - Candidatus Planktophila dulcis
KEGG pathway plak03030
Organism: Candidatus Planktophila dulcis (Prokaryotes > Bacteria > Actinomycetota > Planktophila)
Derived from the reference map by orthology, which does not show that the pathway is active here.
Class: Genetic Information Processing > Replication and repair

Genes:
* A1s21155_03870: DNA polymerase III subunit epsilon [K02342; EC 2.7.7.7]
* A1s21155_02870: DNA polymerase III subunit alpha [K02337; EC 2.7.7.7]
* A1s21155_06485: DNA polymerase III subunit gamma/tau [K02343; EC 2.7.7.7]
* A1s21155_00120: DNA polymerase III subunit delta' [K02341; EC 2.7.7.7]
* A1s21155_02075: DNA polymerase III subunit delta [K02340; EC 2.7.7.7]
* A1s21155_00010: DNA polymerase III subunit beta [K02338; EC 2.7.7.7]
* A1s21155_06910: replicative DNA helicase [K02314; EC 5.6.2.3]
* A1s21155_01830: DNA primase [K02316; EC 2.7.7.101]
* A1s21155_06930: single-strand DNA-binding protein [K03111]
* A1s21155_01470: probable phosphoglycerate mutase [K22316; EC 3.1.26.4, 3.1.3.73]
* A1s21155_02565: ribonuclease HII [K03470; EC 3.1.26.4]
* A1s21155_02035: DNA ligase (NAD+) [K01972; EC 6.5.1.2]
